Pathway: Riboflavin metabolism - Salmonella enterica subsp. enterica serovar Enteritidis EC20090193
KEGG pathway seno00740
Organism: Salmonella enterica subsp. enterica serovar Enteritidis EC20090193 (Prokaryotes > Bacteria > Enterobacteria > Salmonella)
The steps and any description are KEGG's general ones. This genome's genes are matched to them by orthology.
Class: Metabolism > Metabolism of cofactors and vitamins

Riboflavin biosynthesis, plants and bacteria, GTP => riboflavin/FMN/FAD (module M00125, complete in this genome):
1. GTP => 2,5-Diamino-6-(5-phospho-D-ribosylamino)pyrimidin-4(3H)-one. GTP + 4 H2O <=> Formate + 2,5-Diamino-6-(5-phospho-D-ribosylamino)pyrimidin-4(3H)-one + 2 Orthophosphate (R00425, EC 3.5.4.25). Catalysed by GTP cyclohydrolase II: ribA (AU37_06805).
2. 2,5-Diamino-6-(5-phospho-D-ribosylamino)pyrimidin-4(3H)-one => 5-Amino-6-(5'-phosphoribosylamino)uracil. 2,5-Diamino-6-(5-phospho-D-ribosylamino)pyrimidin-4(3H)-one + H2O <=> 5-Amino-6-(5'-phosphoribosylamino)uracil + Ammonia (R03459, EC 3.5.4.26). Catalysed by diaminohydroxyphosphoribosylaminopyrimidine deaminase / 5-amino-6-(5-phosphoribosylamino)uracil reductase: ribD (AU37_02025).
3. 5-Amino-6-(5'-phosphoribosylamino)uracil => 5-Amino-6-(5'-phospho-D-ribitylamino)uracil. 5-Amino-6-(5'-phospho-D-ribitylamino)uracil + NADP+ <=> 5-Amino-6-(5'-phosphoribosylamino)uracil + NADPH + H+ (R03458, EC 1.1.1.193). Catalysed by diaminohydroxyphosphoribosylaminopyrimidine deaminase / 5-amino-6-(5-phosphoribosylamino)uracil reductase: ribD.
4. 5-Amino-6-(5'-phospho-D-ribitylamino)uracil => 5-Amino-6-(1-D-ribitylamino)uracil. 5-Amino-6-(5'-phospho-D-ribitylamino)uracil + H2O <=> 5-Amino-6-(1-D-ribitylamino)uracil + Orthophosphate (R07280, EC 3.1.3.104). Catalysed by FMN hydrolase / 5-amino-6-(5-phospho-D-ribitylamino)uracil phosphatase: AU37_04210; FMN hydrolase / 5-amino-6-(5-phospho-D-ribitylamino)uracil phosphatase: AU37_19355.
5. New starting compound: D-Ribulose 5-phosphate => L-3,4-Dihydroxybutan-2-one 4-phosphate. D-Ribulose 5-phosphate <=> L-3,4-Dihydroxybutan-2-one 4-phosphate + Formate (R07281, EC 4.1.99.12). Catalysed by 3,4-dihydroxy 2-butanone 4-phosphate synthase: ribB (AU37_15460).
6. 5-Amino-6-(1-D-ribitylamino)uracil + L-3,4-Dihydroxybutan-2-one 4-phosphate => 6,7-Dimethyl-8-(D-ribityl)lumazine. 5-Amino-6-(1-D-ribitylamino)uracil + L-3,4-Dihydroxybutan-2-one 4-phosphate <=> 6,7-Dimethyl-8-(D-ribityl)lumazine + 2 H2O + Orthophosphate (R04457, EC 2.5.1.78). Catalysed by 6,7-dimethyl-8-ribityllumazine synthase: ribH (AU37_02030).
7. 6,7-Dimethyl-8-(D-ribityl)lumazine => Riboflavin. 2 6,7-Dimethyl-8-(D-ribityl)lumazine <=> Riboflavin + 5-Amino-6-(1-D-ribitylamino)uracil (R00066, EC 2.5.1.9). Catalysed by riboflavin synthase: AU37_08395.
8. Riboflavin => FMN. ATP + Riboflavin <=> ADP + FMN (R00549, EC 2.7.1.26). Catalysed by riboflavin kinase / FMN adenylyltransferase: AU37_00220.
9. FMN => FAD. ATP + FMN <=> Diphosphate + FAD (R00161, EC 2.7.7.2). Catalysed by riboflavin kinase / FMN adenylyltransferase: AU37_00220.

Further reactions:
  FMN => Riboflavin. FMN + H2O <=> Riboflavin + Orthophosphate (R00548, EC 3.1.3.102, 3.1.3.2). Catalysed by acid phosphatase (class B): aphA (AU37_20790); acid phosphatase (class A): AU37_21135; FMN hydrolase / 5-amino-6-(5-phospho-D-ribitylamino)uracil phosphatase: AU37_04210; FMN hydrolase / 5-amino-6-(5-phospho-D-ribitylamino)uracil phosphatase: AU37_19355.
  Riboflavin => Reduced riboflavin. Reduced riboflavin + NADP+ <=> Riboflavin + NADPH + H+ (R05707, EC 1.5.1.41). Catalysed by NAD(P)H-flavin reductase: fre (AU37_19505).
  FMN => Reduced FMN. Reduced FMN + NAD+ <=> FMN + NADH + H+ (R05705, EC 1.5.1.36, 1.5.1.41). Catalysed by flavin reductase (NADH): hpaC (AU37_04955); NAD(P)H-flavin reductase: fre.
  Dimethylallyl phosphate + Reduced FMN => Prenylated FMNH2. Dimethylallyl phosphate + Reduced FMN <=> Prenylated FMNH2 + Orthophosphate (R11225, EC 2.5.1.129). Catalysed by flavin prenyltransferase: AU37_11840, AU37_14030.
  Riboflavin => Reduced riboflavin. Reduced riboflavin + NAD+ <=> Riboflavin + NADH + H+ (R09750, EC 1.5.1.36, 1.5.1.41). Catalysed by flavin reductase (NADH): hpaC; NAD(P)H-flavin reductase: fre.
  FAD => FADH2. FADH2 + NAD+ <=> FAD + NADH + H+ (R09748, EC 1.5.1.36). Catalysed by flavin reductase (NADH): hpaC.
  Dimethylallyl diphosphate => Dimethylallyl phosphate. Dimethylallyl diphosphate + H2O <=> Dimethylallyl phosphate + Orthophosphate (R12896, EC 3.6.1.-). Catalysed by ADP-ribose diphosphatase: nudF (AU37_15405); phosphatase NudJ: AU37_09400.
  Prenol => Dimethylallyl phosphate. Prenol + ATP <=> Dimethylallyl phosphate + ADP (R12897, EC 2.7.1.-). Catalysed by hydroxyethylthiazole kinase: AU37_10825.

Compounds on the reference map, across all species:
FAD; GTP; FMN; D-Ribulose 5-phosphate; Dimethylallyl diphosphate; Riboflavin; Ribitol; Reduced riboflavin; 5-Amino-6-(5'-phosphoribosylamino)uracil; 2,5-Diamino-6-(5-phospho-D-ribosylamino)pyrimidin-4(3H)-one; FADH2; Prenol; Lumichrome; Reduced FMN; Dimethylbenzimidazole; 6,7-Dimethyl-8-(D-ribityl)lumazine; 5-Amino-6-(5'-phospho-D-ribitylamino)uracil; 5-Amino-6-(1-D-ribitylamino)uracil; 7-Hydroxy-6-methyl-8-ribityllumazine; L-3,4-Dihydroxybutan-2-one 4-phosphate; 2-Amino-5-formylamino-6-(5-phospho-D-ribosylamino)pyrimidin-4(3H)-one; 2,5-Diamino-6-(5-phospho-D-ribitylamino)pyrimidin-4(3H)-one; Dimethylallyl phosphate; Prenylated FMNH2

Modules complete in this genome:
  Riboflavin biosynthesis, plants and bacteria, GTP => riboflavin/FMN/FAD (M00125)

Related pathways:
  Pentose phosphate pathway; Pentose and glucuronate interconversions; Purine metabolism; Porphyrin metabolism; Terpenoid backbone biosynthesis
